EMBL GEMs Cellulomonas gilvus ATCC 13127: Cofactor and Prosthetic Group Biosynthesis
Organism: Cellulomonas gilvus ATCC 13127
98 reactions and 85 genes.
The model file names no subsystems; reactions are grouped by the subsystem or pathway that their identifiers have in BiGG, VMH, KEGG or MetaCyc, so a group may be only a fragment of its pathway.

1. 4-amino-4-deoxychorismate synthase (ADCS), EC 2.6.1.85
   Chorismate + L-Glutamine -> 4-amino-4-deoxychorismate + L-Glutamate  (cytosol)
   Genes: WP_013883596.1 or (WP_013882091.1 and WP_013883596.1)

2. 4-aminobenzoate synthase (ADCL), EC 4.1.3.38
   4-amino-4-deoxychorismate -> 4-Aminobenzoate + H+ + Pyruvate  (cytosol)
   Genes: WP_013883596.1 or WP_013883597.1 or WP_013883636.1

3. Dihydropteroate synthase (DHPS2), EC 2.5.1.15
   4-Aminobenzoate + 6-hydroxymethyl-dihydropterin pyrophosphate -> Dihydropteroate + Diphosphate  (cytosol)
   Genes: WP_013882407.1 or WP_013884556.1

4. Dihydrofolate synthase (DHFS), EC 6.3.2.17
   ATP + Dihydropteroate + L-Glutamate -> ADP + 7,8-Dihydrofolate + H+ + Phosphate  (cytosol)
   Genes: WP_013884146.1

5. Dihydrofolate reductase (DHFR), EC 1.5.1.3
   7,8-Dihydrofolate + H+ + NADPH <-> NADP+ + 5,6,7,8-Tetrahydrofolate  (cytosol)
   Genes: WP_013884079.1

6. 1-deoxy-D-xylulose 5-phosphate synthase (DXPS), EC 2.2.1.7
   Glyceraldehyde 3-phosphate + H+ + Pyruvate -> CO2 + 1-deoxy-D-xylulose 5-phosphate  (cytosol)
   Genes: WP_013883517.1

7. 1-deoxy-D-xylulose reductoisomerase (DXPRIi), EC 1.1.1.267
   1-deoxy-D-xylulose 5-phosphate + H+ + NADPH -> 2-C-methyl-D-erythritol 4-phosphate + NADP+  (cytosol)
   Genes: WP_013884109.1

8. 2-C-methyl-D-erythritol 4-phosphate cytidylyltransferase (MEPCT), EC 2.7.7.60
   2-C-methyl-D-erythritol 4-phosphate + CTP + H+ -> 4-(cytidine 5'-diphospho)-2-C-methyl-D-erythritol + Diphosphate  (cytosol)
   Genes: WP_041574062.1

9. 4-(cytidine 5'-diphospho)-2-C-methyl-D-erythritol kinase (CDPMEK), EC 2.7.1.148
   4-(cytidine 5'-diphospho)-2-C-methyl-D-erythritol + ATP -> 2-phospho-4-(cytidine 5'-diphospho)-2-C-methyl-D-erythritol + ADP + H+  (cytosol)
   Genes: WP_013882628.1

10. 2-C-methyl-D-erythritol 2,4-cyclodiphosphate synthase (MECDPS), EC 4.6.1.12
   2-phospho-4-(cytidine 5'-diphospho)-2-C-methyl-D-erythritol -> 2-C-methyl-D-erythritol 2,4-cyclodiphosphate + CMP  (cytosol)
   Genes: WP_013882442.1

11. 2C-methyl-D-erythritol 2,4 cyclodiphosphate dehydratase (MECDPDH2)
   2-C-methyl-D-erythritol 2,4-cyclodiphosphate + NADH -> 1-hydroxy-2-methyl-2-(E)-butenyl 4-diphosphate + H2O + NAD+  (cytosol)
   Genes: WP_013884105.1

12. 1-hydroxy-2-methyl-2-(E)-butenyl 4-diphosphate reductase (dmpp) (DMPPS), EC 1.17.1.2
   H+ + 1-hydroxy-2-methyl-2-(E)-butenyl 4-diphosphate + NADH -> Dimethylallyl diphosphate + H2O + NAD+  (cytosol)
   Genes: WP_013882732.1 or WP_013883654.1

13. Dimethylallyltranstransferase (DMATT), EC 2.5.1.1
   Dimethylallyl diphosphate + Isopentenyl diphosphate -> Geranyl diphosphate + Diphosphate  (cytosol)
   Genes: WP_013882792.1

14. Geranyltranstransferase (GRTT), EC 2.5.1.10
   Geranyl diphosphate + Isopentenyl diphosphate -> Farnesyl diphosphate + Diphosphate  (cytosol)
   Genes: WP_013882713.1 or WP_013882792.1

15. Octaprenyl pyrophosphate synthase (OCTDPS), EC 2.5.1.90
   Farnesyl diphosphate + 5 Isopentenyl diphosphate -> All-trans-Octaprenyl diphosphate + 5 Diphosphate  (cytosol)
   Genes: WP_013882792.1 or WP_013883478.1

16. 1,4-dihydroxy-2-naphthoate octaprenyltransferase (DHNAOT)
   1,4-Dihydroxy-2-naphthoate + All-trans-Octaprenyl diphosphate -> 2-Demethylmenaquinone 8 + CO2 + H+ + Diphosphate  (cytosol)
   Genes: WP_013882767.1

17. Isopentenyl-diphosphate D-isomerase (IPDDI), EC 5.3.3.2
   Isopentenyl diphosphate <-> Dimethylallyl diphosphate  (cytosol)
   Genes: WP_013883555.1

18. 1-hydroxy-2-methyl-2-(E)-butenyl 4-diphosphate reductase (ipdp) (IPDPS), EC 1.17.1.2
   H+ + 1-hydroxy-2-methyl-2-(E)-butenyl 4-diphosphate + NADH -> H2O + Isopentenyl diphosphate + NAD+  (cytosol)
   Genes: WP_013882732.1 or WP_013883654.1

19. Glutamyl-tRNA synthetase (GLUTRS), EC 6.1.1.24
   ATP + L-Glutamate + TRNA (Glu) -> AMP + L-Glutamyl-tRNA(Glu) + Diphosphate  (cytosol)

20. Glutamyl-tRNA reductase (GLUTRR), EC 1.2.1.70
   L-Glutamyl-tRNA(Glu) + H+ + NADPH -> L-Glutamate 1-semialdehyde + NADP+ + TRNA (Glu)  (cytosol)
   Genes: WP_081465401.1

21. Glutamate-1-semialdehyde aminotransferase (G1SAT), EC 5.4.3.8
   L-Glutamate 1-semialdehyde <-> 5-Amino-4-oxopentanoate  (cytosol)
   Genes: WP_013885115.1

22. Porphobilinogen synthase (PPBNGS), EC 4.2.1.24
   2 5-Amino-4-oxopentanoate -> H+ + 2 H2O + Porphobilinogen  (cytosol)
   Genes: WP_013885114.1

23. Hydroxymethylbilane synthase (HMBS), EC 4.3.1.8
   H2O + 4 Porphobilinogen -> Hydroxymethylbilane + 4 Ammonium  (cytosol)
   Genes: WP_013885112.1

24. Uroporphyrinogen-III synthase (UPP3S), EC 4.2.1.75
   Hydroxymethylbilane -> H2O + Uroporphyrinogen III  (cytosol)
   Genes: WP_013885113.1

25. Uroporphyrinogen methyltransferase (UPP3MT), EC 2.1.1.107
   2 S-Adenosyl-L-methionine + Uroporphyrinogen III -> 2 S-Adenosyl-L-homocysteine + Dihydrosirohydrochlorin + H+  (cytosol)
   Genes: WP_013883531.1

26. Sirohydrochlorin dehydrogenase (NAD) (SHCHD2), EC 1.3.1.76
   Dihydrosirohydrochlorin + NAD+ -> H+ + NADH + Sirohydrochlorin  (cytosol)
   Genes: WP_013883531.1

27. Sirohydrochlorin ferrochelatase (SHCHF), EC 4.99.1.4
   Fe2+ + Sirohydrochlorin -> 3 H+ + Siroheme  (cytosol)
   Genes: WP_013883531.1

28. SHCHD3
   Dihydrosirohydrochlorin + NAD+ -> H+ + NADH + Sirohydrochlorin 2  (cytosol)
   Genes: WP_013883531.1

29. Uroporphyrinogen decarboxylase (uroporphyrinogen III) (UPPDC1), EC 4.1.1.37
   4 H+ + Uroporphyrinogen III -> 4 CO2 + Coproporphyrinogen III  (cytosol)
   Genes: WP_013885110.1

30. Coproporphyrinogen oxidase (O2 required) (CPPPGO), EC 1.3.3.3
   Coproporphyrinogen III + 2 H+ + O2 -> 2 CO2 + 2 H2O + Protoporphyrinogen IX  (cytosol)
   Genes: WP_013883266.1

31. Protoporphyrinogen oxidase (aerobic) (PPPGO), EC 1.3.3.4
   1.5 O2 + Protoporphyrinogen IX -> 3 H2O + Protoporphyrin  (cytosol)
   Genes: WP_013884489.1 or WP_013885111.1

32. Ferrochelatase (FCLT), EC 4.99.1.1
   Fe2+ + Protoporphyrin -> 2 H+ + Protoheme  (cytosol)
   Genes: WP_013883086.1

33. Aspartate 1-decarboxylase (ASP1DC), EC 4.1.1.15
   L-Aspartate + H+ -> Beta-Alanine + CO2  (cytosol)
   Genes: WP_013882414.1

34. Pantothenate synthase (PANTS), EC 6.3.2.1
   Beta-Alanine + ATP + (R)-Pantoate -> AMP + H+ + (R)-Pantothenate + Diphosphate  (cytosol)
   Genes: WP_013882413.1

35. Pantothenate kinase (PNTK), EC 2.7.1.33
   ATP + (R)-Pantothenate -> D-4'-Phosphopantothenate + ADP + H+  (cytosol)
   Genes: WP_041574098.1

36. Phosphopantothenate-cysteine ligase (PPNCL2), EC 6.3.2.5
   D-4'-Phosphopantothenate + CTP + L-Cysteine -> N-((R)-4-Phosphopantothenoyl)-L-cysteine + CMP + H+ + Diphosphate  (cytosol)
   Genes: WP_013883801.1

37. Phosphopantothenoylcysteine decarboxylase (PPCDC), EC 4.1.1.36
   N-((R)-4-Phosphopantothenoyl)-L-cysteine + H+ -> CO2 + Pantetheine 4'-phosphate  (cytosol)
   Genes: WP_013883801.1

38. Pantetheine-phosphate adenylyltransferase (PTPATi), EC 2.7.7.3
   ATP + H+ + Pantetheine 4'-phosphate -> Dephospho-CoA + Diphosphate  (cytosol)
   Genes: WP_013883201.1

39. Dephospho-CoA kinase (DPCOAK), EC 2.7.1.24
   ATP + Dephospho-CoA -> ADP + CoA + H+  (cytosol)
   Genes: WP_013883655.1

40. L-aspartate oxidase (ASPO3)
   L-Aspartate + Ubiquinone-8 -> H+ + Iminoaspartate + Ubiquinol-8  (cytosol)
   Genes: WP_013882415.1

41. Quinolinate synthase (QULNS), EC 2.5.1.72
   Dihydroxyacetone phosphate + Iminoaspartate -> 2 H2O + Phosphate + Quinolinate  (cytosol)
   Genes: WP_013883451.1

42. Nicotinate-nucleotide diphosphorylase (carboxylating) (NNDPR), EC 2.4.2.19
   2 H+ + 5-Phospho-alpha-D-ribose 1-diphosphate + Quinolinate -> CO2 + Nicotinate D-ribonucleotide + Diphosphate  (cytosol)
   Genes: WP_013882416.1

43. L-aspartate oxidase (ASPO4)
   L-Aspartate + Menaquinone 8 -> H+ + Iminoaspartate + Menaquinol 8  (cytosol)
   Genes: WP_013882415.1

44. L-aspartate oxidase (ASPO5), EC 1.5.99
   L-Aspartate + Fumarate -> H+ + Iminoaspartate + Succinate  (cytosol)
   Genes: WP_013882415.1

45. L-aspartate oxidase (ASPO6), EC 1.4.3.16
   L-Aspartate + O2 -> H+ + Hydrogen peroxide + Iminoaspartate  (cytosol)
   Genes: WP_013882415.1

46. Biotin synthase (BTS3r), EC 2.8.1.6
   Dethiobiotin + 2 Sulfur <-> Biotin + Hydrogen sulfide  (cytosol)

47. 3,4-Dihydroxy-2-butanone-4-phosphate synthase (DB4PS), EC 4.1.99.12
   D-Ribulose 5-phosphate -> 3,4-dihydroxy-2-butanone 4-phosphate + Formate + H+  (cytosol)

48. Riboflavin synthase (RBFSa), EC 2.5.1.78
   4-(1-D-Ribitylamino)-5-aminouracil + 3,4-dihydroxy-2-butanone 4-phosphate -> 6,7-Dimethyl-8-(1-D-ribityl)lumazine + 2 H2O + Phosphate  (cytosol)
   Genes: WP_013883791.1 and WP_013883793.1

49. Riboflavin synthase (RBFSb), EC 2.5.1.9
   2 6,7-Dimethyl-8-(1-D-ribityl)lumazine -> 4-(1-D-Ribitylamino)-5-aminouracil + Riboflavin  (cytosol)
   Genes: WP_013883791.1 and WP_013883793.1

50. Riboflavin kinase (RBFK), EC 2.7.1.26
   ATP + Riboflavin -> ADP + FMN + H+  (cytosol)
   Genes: WP_013883870.1 or WP_013884092.1

51. FMN adenylyltransferase (FMNAT), EC 2.7.7.2
   ATP + FMN + H+ -> FAD + Diphosphate  (cytosol)
   Genes: WP_013884092.1

52. FMN reductase (FMNRx), EC 1.5.1.42
   FMN + H+ + NADH -> Reduced FMN + NAD+  (cytosol)
   Genes: WP_013884678.1 or WP_013884736.1

53. Fe(III) reduction (FE3Ri)
   FADH2 + 2 Fe3+ -> FAD + 2 Fe2+ + 2 H+  (cytosol)

54. ISC [2Fe-2S] Synthesis II (I2FE2SS2)
   FADH2 + 2 Fe2+ + 2 IscS with bound sulfur + IscU with bound [2Fe-2S] cluster -> FAD + 6 H+ + 2 IscS sulfur acceptor protein + IscU with two bound [2Fe-2S] clusters  (cytosol)

55. ISC Cysteine desulfuration (ICYSDS)
   L-Cysteine + IscS sulfur acceptor protein -> L-Alanine + IscS with bound sulfur  (cytosol)
   Genes: WP_013883454.1 or WP_013884432.1

56. ISC [2Fe-2S] regeneration (I2FE2SR)
   [2Fe-1S] desulfurated iron-sulfur cluster + IscS with bound sulfur + IscU scaffold protein -> 4 H+ + IscS sulfur acceptor protein + IscU with bound [2Fe-2S] cluster  (cytosol)

57. ISC [4Fe-4S] Reduction (I4FE4SR)
   FADH2 + 2 H+ + IscU with two bound [2Fe-2S] clusters -> FAD + IscU with bound [4Fe-4S] cluster  (cytosol)
   Genes: WP_013883939.1

58. ISC [4Fe-4S] Transfer (I4FE4ST)
   4 H+ + IscU with bound [4Fe-4S] cluster -> [4Fe-4S] iron-sulfur cluster + IscU scaffold protein  (cytosol)
   Genes: WP_013883453.1 and WP_013883939.1

59. Lipoate synthase (LIPOS)
   [4Fe-4S] iron-sulfur cluster + 2 S-Adenosyl-L-methionine + H+ + NAD+ + Octanoate (protein bound) -> [2Fe-2S] iron-sulfur cluster + 2 5'-Deoxyadenosine + 2 Fe2+ + Lipoate (protein bound) + 2 L-Methionine + NADH  (cytosol)
   Genes: WP_013883429.1

60. Biotin synthase (BTS5)
   [2Fe-2S] iron-sulfur cluster + S-Adenosyl-L-methionine + Dethiobiotin -> [2Fe-1S] desulfurated iron-sulfur cluster + Biotin + 5'-Deoxyadenosine + H+ + L-Methionine  (cytosol)

61. 5'-deoxyadenosine nuclosidase (5DOAN)
   5'-Deoxyadenosine + H2O -> 5'-deoxyribose + Adenine  (cytosol)
   Genes: WP_013884279.1

62. GDP diphosphokinase (GDPDPK), EC 2.7.6.5
   ATP + GDP -> AMP + H+ + Guanosine 3',5'-bis(diphosphate)  (cytosol)

63. Guanosine-3',5'-bis(diphosphate) 3'-diphosphatase (PPGPPDP), EC 3.1.7.2
   H2O + Guanosine 3',5'-bis(diphosphate) -> GDP + Diphosphate  (cytosol)
   Genes: WP_049785599.1

64. Glutathione oxidoreductase (GTHOr), EC 1.8.1.7
   Oxidized glutathione + H+ + NADPH <-> 2 Reduced glutathione + NADP+  (cytosol)

65. GTP cyclohydrolase I (GTPCI), EC 3.5.4.16
   GTP + H2O -> 2-Amino-4-hydroxy-6-(erythro-1,2,3-trihydroxypropyl)dihydropteridine triphosphate + Formate + H+  (cytosol)
   Genes: WP_013882403.1

66. Dihydroneopterin triphosphate pyrophosphatase (DNTPPA), EC 3.6.1.67
   2-Amino-4-hydroxy-6-(erythro-1,2,3-trihydroxypropyl)dihydropteridine triphosphate + H2O -> Dihydroneopterin monophosphate + H+ + Diphosphate  (cytosol)
   Genes: WP_013882154.1 or WP_013882305.1 or WP_013884206.1 or WP_013884781.1 or WP_013884787.1 or WP_013885195.1 or WP_081465318.1

67. Dihydroneopterin monophosphate dephosphorylase (DNMPPA), EC 3.6.1.-
   Dihydroneopterin monophosphate + H2O -> Dihydroneopterin + Phosphate  (cytosol)
   Genes: WP_013882305.1 or WP_013883035.1 or WP_013884781.1 or WP_081465318.1

68. Dihydroneopterin aldolase reversible (DHNPA2r), EC 4.1.2.25
   Dihydroneopterin <-> 6-hydroxymethyl dihydropterin + Glycolaldehyde  (cytosol)
   Genes: WP_013882408.1

69. 6-hydroxymethyl-dihydropterin pyrophosphokinase (HPPK2), EC 2.7.6.3
   6-hydroxymethyl dihydropterin + ATP -> 6-hydroxymethyl-dihydropterin pyrophosphate + AMP + H+  (cytosol)
   Genes: WP_013882408.1

70. GTP cyclohydrolase II (25drapp) (GTPCII2), EC 3.5.4.25
   GTP + 3 H2O -> 2,5-Diamino-6-(ribosylamino)-4-(3H)-pyrimidinone 5'-phosphate + Formate + 2 H+ + Diphosphate  (cytosol)

71. Diaminohydroxyphosphoribosylaminopryrimidine deaminase (25drapp) (DHPPDA2), EC 3.5.4.26
   2,5-Diamino-6-(ribosylamino)-4-(3H)-pyrimidinone 5'-phosphate + H+ + H2O -> 5-Amino-6-(5'-phosphoribosylamino)uracil + Ammonium  (cytosol)
   Genes: WP_013883794.1

72. 5-amino-6-(5-phosphoribosylamino)uracil reductase (APRAUR), EC 1.1.1.193
   5-Amino-6-(5'-phosphoribosylamino)uracil + H+ + NADPH -> 5-Amino-6-(5'-phosphoribitylamino)uracil + NADP+  (cytosol)
   Genes: WP_013883530.1

73. Pyrimidine phosphatase (PMDPHT), EC 3.1.3.-
   5-Amino-6-(5'-phosphoribitylamino)uracil + H2O -> 4-(1-D-Ribitylamino)-5-aminouracil + Phosphate  (cytosol)

74. GTP diphosphokinase (GTPDPK), EC 2.7.6.5
   ATP + GTP -> AMP + Guanosine 3'-diphosphate 5'-triphosphate + H+  (cytosol)
   Genes: WP_013883617.1

75. Guanosine 3'-diphosphate 5'-triphosphate 3'-diphosphatase (GDPTPDP), EC 3.1.7.2
   Guanosine 3'-diphosphate 5'-triphosphate + H2O -> GTP + Diphosphate  (cytosol)
   Genes: WP_049785599.1

76. Isochorismate synthase (ICHORS), EC 5.4.4.2
   Chorismate <-> Isochorismate  (cytosol)
   Genes: WP_013882775.1

77. 2-succinyl-6-hydroxy-2,4-cyclohexadiene 1-carboxylate synthase (SHCHCS2)
   Isochorismate + Succinate semialdehyde-thiamin diphosphate anion -> 2-Succinyl-6-hydroxy-2,4-cyclohexadiene-1-carboxylate + Pyruvate + Thiamine diphosphate  (cytosol)
   Genes: WP_013882773.1

78. O-succinylbenzoate-CoA synthase (SUCBZS), EC 4.2.1.113
   2-Succinyl-6-hydroxy-2,4-cyclohexadiene-1-carboxylate -> H2O + O-Succinylbenzoate  (cytosol)
   Genes: WP_013882772.1

79. O-succinylbenzoate-CoA ligase (SUCBZL), EC 6.2.1.26
   ATP + CoA + O-Succinylbenzoate -> AMP + Diphosphate + O-Succinylbenzoyl-CoA  (cytosol)
   Genes: WP_013882768.1

80. Naphthoate synthase (NPHS), EC 4.1.3.36
   O-Succinylbenzoyl-CoA -> CoA + 1,4-Dihydroxy-2-naphthoate  (cytosol)
   Genes: WP_013882771.1

81. 2-oxoglutarate decarboxylase (OXGDC2), EC 4.1.1.71
   2-Oxoglutarate + H+ + Thiamine diphosphate -> CO2 + Succinate semialdehyde-thiamin diphosphate anion  (cytosol)
   Genes: WP_013882773.1

82. Thiamin pyrophosphatase (TDP), EC 3.6.1.15
   H2O + Thiamine diphosphate -> H+ + Phosphate + Thiamin monophosphate  (cytosol)
   Genes: WP_013885195.1

83. Thiamine-phosphate kinase (TMPK), EC 2.7.4.16
   ATP + Thiamin monophosphate -> ADP + Thiamine diphosphate  (cytosol)
   Genes: WP_013883194.1

84. Lipoyl(octanoyl) transferase (LIPOCT)
   H+ + Octanoyl-ACP (n-C8:0ACP) -> Acyl carrier protein + Octanoate (protein bound)  (cytosol)
   Genes: WP_013883431.1

85. 3-methyl-2-oxobutanoate hydroxymethyltransferase (MOHMT), EC 2.1.2.11
   3-Methyl-2-oxobutanoate + H2O + 5,10-Methylenetetrahydrofolate -> 2-Dehydropantoate + 5,6,7,8-Tetrahydrofolate  (cytosol)
   Genes: WP_013883419.1

86. 2-dehydropantoate 2-reductase (DPR), EC 1.1.1.169
   2-Dehydropantoate + H+ + NADPH -> NADP+ + (R)-Pantoate  (cytosol)
   Genes: WP_013884398.1

87. NAD diphosphatase (NADDP), EC 3.6.1.9
   H2O + NAD+ -> AMP + 2 H+ + NMN  (cytosol)
   Genes: WP_013883013.1 or WP_013884428.1

88. Nicotinamide-nucleotide adenylyltransferase (NMNAT), EC 2.7.7.18
   ATP + H+ + NMN -> NAD+ + Diphosphate  (cytosol)
   Genes: WP_013884376.1

89. NAD kinase (NADK), EC 2.7.1.23
   ATP + NAD+ -> ADP + H+ + NADP+  (cytosol)
   Genes: WP_013883958.1

90. NAD nucleosidase (NADN), EC 3.5.1.-
   H2O + NAD+ -> ADPribose + H+ + Nicotinamide  (cytosol)

91. Nicotinamidase (NNAM), EC 3.5.1.19
   H2O + Nicotinamide -> Nicotinate + Ammonium  (cytosol)
   Genes: WP_013882619.1 or WP_013884966.1

92. NAD synthase (nh3) (NADS1), EC 6.3.1.5
   ATP + Deamino-NAD+ + Ammonium -> AMP + H+ + NAD+ + Diphosphate  (cytosol)
   Genes: WP_013883420.1

93. Ribosylnicotinamide kinase (RNMK), EC 2.7.1.22
   ATP + N Ribosylnicotinamide C11H15N2O5 -> ADP + H+ + NMN  (cytosol)
   Genes: WP_013884376.1

94. Thiamine kinase (TMK), EC 2.7.1.89
   ATP + Thiamin -> ADP + H+ + Thiamin monophosphate  (cytosol)

95. 4-Hydroxy-L-threonine kinase (4HTHRK), EC 2.7.1
   4-Hydroxy-L-threonine + ATP -> ADP + H+ + O-Phospho-4-hydroxy-L-threonine  (cytosol)

96. 4-Hydroxy-L-threonine synthase (4HTHRS), EC 4.2.3.1
   H2O + O-Phospho-4-hydroxy-L-threonine -> 4-Hydroxy-L-threonine + Phosphate  (cytosol)
   Genes: WP_013884496.1

97. Hypothetical enyme (HYPOE), EC 3.1.3.74
   H2O + Pyridoxamine 5'-phosphate -> Phosphate + Pyridoxamine  (cytosol)
   Genes: WP_095532400.1

98. Pyridoxamine kinase (PYDAMK), EC 2.7.1.35
   ATP + Pyridoxamine -> ADP + H+ + Pyridoxamine 5'-phosphate  (cytosol)